AMP biosynthesis via de novo pathway in Micrurus fulvius

Class: Purine metabolism. Proteins placed by automatic annotation (unreviewed entries).

Sub-pathway: AMP from IMP
Step 1 of 2: adenylosuccinate synthase (EC 6.3.4.4). Genes: U3EUI7
  IMP + L-aspartate + GTP = N(6)-(1,2-dicarboxyethyl)-AMP + GDP + phosphate + 2 H(+) [RHEA:15753]
Step 2 of 2: adenylosuccinate lyase (EC 4.3.2.2). Genes: U3F9D4
  N(6)-(1,2-dicarboxyethyl)-AMP = fumarate + AMP [RHEA:16853]
  (2S)-2-[5-amino-1-(5-phospho-beta-D-ribosyl)imidazole-4-carboxamido]succinate = 5-amino-1-(5-phospho-beta-D-ribosyl)imidazole-4-carboxamide + fumarate [RHEA:23920]
